Pathway: Histidine metabolism - Microbulbifer sp. THAF38
KEGG pathway mict00340
Organism: Microbulbifer sp. THAF38 (Prokaryotes > Bacteria > other Gammaproteobacteria > Microbulbifer)
The steps and any description are KEGG's general ones. This genome's genes are matched to them by orthology.
Class: Metabolism > Amino acid metabolism

[Histidine biosynthesis, PRPP => histidine (module M00026, complete in this genome)]
1) 5-Phospho-alpha-D-ribose 1-diphosphate <=> 1-(5-Phospho-D-ribosyl)-ATP. 1-(5-Phospho-D-ribosyl)-ATP + Diphosphate <=> ATP + 5-Phospho-alpha-D-ribose 1-diphosphate (R01071, EC 2.4.2.17). Catalysed by ATP phosphoribosyltransferase: hisG (FIU95_15805); ATP phosphoribosyltransferase regulatory subunit: hisZ (FIU95_01180).
2) 1-(5-Phospho-D-ribosyl)-ATP => Phosphoribosyl-AMP. 1-(5-Phospho-D-ribosyl)-ATP + H2O <=> Phosphoribosyl-AMP + Diphosphate (R04035, EC 3.6.1.31). Catalysed by phosphoribosyl-ATP pyrophosphohydrolase: hisE (FIU95_20390).
3) Phosphoribosyl-AMP => 5-(5-Phospho-D-ribosylaminoformimino)-1-(5-phosphoribosyl)-imidazole-4-carboxamide. Phosphoribosyl-AMP + H2O <=> 5-(5-Phospho-D-ribosylaminoformimino)-1-(5-phosphoribosyl)-imidazole-4-carboxamide (R04037, EC 3.5.4.19). Catalysed by phosphoribosyl-AMP cyclohydrolase: FIU95_20395.
4) 5-(5-Phospho-D-ribosylaminoformimino)-1-(5-phosphoribosyl)-imidazole-4-carboxamide <=> N-(5'-Phospho-D-1'-ribulosylformimino)-5-amino-1-(5''-phospho-D-ribosyl)-4-imidazolecarboxamide (R04640, EC 5.3.1.16). Catalysed by phosphoribosylformimino-5-aminoimidazole carboxamide ribotide isomerase: hisA (FIU95_20140).
5) N-(5'-Phospho-D-1'-ribulosylformimino)-5-amino-1-(5''-phospho-D-ribosyl)-4-imidazolecarboxamide => D-erythro-1-(Imidazol-4-yl)glycerol 3-phosphate. N-(5'-Phospho-D-1'-ribulosylformimino)-5-amino-1-(5''-phospho-D-ribosyl)-4-imidazolecarboxamide + L-Glutamine <=> D-erythro-1-(Imidazol-4-yl)glycerol 3-phosphate + 1-(5'-Phosphoribosyl)-5-amino-4-imidazolecarboxamide + L-Glutamate (R04558, EC 4.3.2.10). Catalysed by imidazole glycerol-phosphate synthase subunit HisF: hisF (FIU95_20135); imidazole glycerol-phosphate synthase subunit HisH: hisH1 (FIU95_20145).
6) D-erythro-1-(Imidazol-4-yl)glycerol 3-phosphate => 3-(Imidazol-4-yl)-2-oxopropyl phosphate. D-erythro-1-(Imidazol-4-yl)glycerol 3-phosphate <=> 3-(Imidazol-4-yl)-2-oxopropyl phosphate + H2O (R03457, EC 4.2.1.19). Catalysed by imidazoleglycerol-phosphate dehydratase: hisB (FIU95_20150).
7) 3-(Imidazol-4-yl)-2-oxopropyl phosphate <=> L-Histidinol phosphate. L-Histidinol phosphate + 2-Oxoglutarate <=> 3-(Imidazol-4-yl)-2-oxopropyl phosphate + L-Glutamate (R03243, EC 2.6.1.9). Catalysed by histidinol-phosphate aminotransferase: hisC (FIU95_17675).
8) L-Histidinol phosphate => L-Histidinol. L-Histidinol phosphate + H2O <=> L-Histidinol + Orthophosphate (R03013, EC 3.1.3.15). Catalysed by histidinol-phosphatase: serB2 (FIU95_19140).
9) L-Histidinol => L-Histidinal. L-Histidinol + NAD+ <=> L-Histidinal + NADH + H+ (R03012, EC 1.1.1.23). Catalysed by histidinol dehydrogenase: hisD (FIU95_15800).
10) L-Histidinal => L-Histidine. L-Histidinal + H2O + NAD+ <=> L-Histidine + NADH + H+ (R01163, EC 1.1.1.23). Catalysed by histidinol dehydrogenase: hisD.

[Histidine degradation, histidine => N-formiminoglutamate => glutamate (module M00045, complete in this genome)]
1) L-Histidine => Urocanate. L-Histidine <=> Urocanate + Ammonia (R01168, EC 4.3.1.3). Catalysed by histidine ammonia-lyase: hutH (FIU95_20055).
2) Urocanate => 4-Imidazolone-5-propanoate. 4-Imidazolone-5-propanoate <=> Urocanate + H2O (R02914, EC 4.2.1.49). Catalysed by urocanate hydratase: hutU (FIU95_20050).
3) 4-Imidazolone-5-propanoate => N-Formimino-L-glutamate. 4-Imidazolone-5-propanoate + H2O <=> N-Formimino-L-glutamate (R02288, EC 3.5.2.7). Catalysed by imidazolonepropionase: hutI (FIU95_20040).
4) N-Formimino-L-glutamate => N-Formyl-L-glutamate. Reaction R02286. No gene is listed for this step.
5) N-Formyl-L-glutamate => L-Glutamate. Reaction R00525. No gene is listed for this step.
- Alternative to steps 4-5: N-Formimino-L-glutamate => L-Glutamate. N-Formimino-L-glutamate + H2O <=> L-Glutamate + Formamide (R02285, EC 3.5.3.8). Catalysed by formiminoglutamase: hutG (FIU95_20035).

[Further reactions]
- L-Glutamate + L-Cysteine => gamma-L-Glutamyl-L-cysteine. ATP + L-Glutamate + L-Cysteine <=> ADP + Orthophosphate + gamma-L-Glutamyl-L-cysteine (R00894, EC 6.3.2.2). Catalysed by glutamate---cysteine ligase: gshA (FIU95_20485).
- L-Histidine => Hercynine. L-Histidine + 3 S-Adenosyl-L-methionine + H+ <=> Hercynine + 3 S-Adenosyl-L-homocysteine (R01169, EC 2.1.1.44). Catalysed by L-histidine Nalpha-methyltransferase: egtD (FIU95_09385).
- Imidazole-4-acetaldehyde => Imidazole-4-acetate. Imidazole-4-acetaldehyde + NAD+ + H2O <=> Imidazole-4-acetate + NADH + H+ (R04065, EC 1.2.1.3). Catalysed by aldehyde dehydrogenase (NAD+): alkH (FIU95_05440), ald2 (FIU95_14300).

[Compounds on the reference map, across all species]
L-Glutamate; 2-Oxoglutarate; L-Aspartate; 5-Phospho-alpha-D-ribose 1-diphosphate; L-Histidine; Carnosine; Histamine; N-Formimino-L-glutamate; Urocanate; L-Histidinol; N-Formyl-L-aspartate; N-Formyl-L-glutamate; L-Histidinol phosphate; N(pi)-Methyl-L-histidine; beta-Alanyl-N(pi)-methyl-L-histidine; 3-(Imidazol-4-yl)-2-oxopropyl phosphate; L-Histidinal; 1-(5-Phospho-D-ribosyl)-ATP; Phosphoribosyl-AMP; Imidazole-4-acetate; Imidazol-5-yl-pyruvate; N-Formimino-L-aspartate; 4-Imidazolone-5-propanoate; 1-(5-Phosphoribosyl)imidazole-4-acetate; D-erythro-1-(Imidazol-4-yl)glycerol 3-phosphate; 1-(5'-Phosphoribosyl)-5-amino-4-imidazolecarboxamide; 5-(5-Phospho-D-ribosylaminoformimino)-1-(5-phosphoribosyl)-imidazole-4-carboxamide; N-(5'-Phospho-D-1'-ribulosylformimino)-5-amino-1-(5''-phospho-D-ribosyl)-4-imidazolecarboxamide; N-Methylhistamine; Imidazole-4-acetaldehyde; (1-Ribosylimidazole)-4-acetate; 4-Imidazolone-5-acetate; 4-(beta-Acetylaminoethyl)imidazole; Hydantoin-5-propionate; Imidazole lactate; Ergothioneine; Thiourocanic acid; 4-Oxoglutaramate; Hercynine; Methylimidazole acetaldehyde; Methylimidazoleacetic acid; N-Carbamyl-L-glutamate; Isoglutamine; Formylisoglutamine; Dihydrourocanate; S-(Hercyn-2-yl)-L-cysteine S-oxide; gamma-L-Glutamyl-S-(hercyn-2-yl)-L-cysteine S-oxide

[Modules complete in this genome]
- Histidine biosynthesis, PRPP => histidine (M00026)
- Histidine degradation, histidine => N-formiminoglutamate => glutamate (M00045)

[Related pathways]
- Pentose phosphate pathway; Purine metabolism; Alanine, aspartate and glutamate metabolism
